Cell wall biosynthesis in Lactobacillus agilis UMNLA4
Subsystem of AGORA2 Lactobacillus agilis UMNLA4, a genome-scale metabolic model of Lactobacillus agilis UMNLA4, version 2.01. It holds 63 reactions and 28 genes.
Reactions are grouped by the subsystem they have in other AGORA2 strains.

1. CDP-glycerol polyglycerophosphate glycerophosphotransferase
   N-Acetyl-beta-D-mannosaminyl-1,4-N-acetyl-D- glucosaminyldiphosphoundecaprenol + 45 CDPglycerol <=> 45 CMP + 45 H+ + Prenol-45n teichoic acid  (cytoplasm)
   Genes: AYP72_RS07835 and AYP72_RS08725

2. D-alanine-polyphosphoribitol ligase
   45 D-alanine + 45 ATP + Prenol-45n teichoic acid => 45 AMP + 45 H2O + 45 Diphosphate + Prenol-45n teichoic acid-alanine substituted  (cytoplasm)
   Genes: AYP72_RS08420 and AYP72_RS08430 and AYP72_RS08425 and AYP72_RS08415

3. Teichoic acid D-alanine substituted export
   Peptidoglycan polymer (n-1 subunits) + Prenol-45n teichoic acid-alanine substituted <=> glycerol teichoic acid (n=45), linked, D-ala substituted + Undecaprenyl phosphate  (cytoplasm)

4. UDP-N-acetylglucosamine:undecaprenylphosphate N-acetylglucosamine -1-phosphate transferase, EC 2.7.8.33
   UDP-N-acetyl-alpha-D-glucosamine(2-) + Undecaprenyl phosphate => UMP + Undecaprenyl diphospho N-acetyl-glucosamine  (cytoplasm)
   Genes: AYP72_RS03540

5. Minor teichoic acid synthesis (n=30)
   H2O + 30 UDP-N-acetyl-D-galactosamine(2-) + 30 UDPglucose <=> minor teichoic acid (acetylgalactosamine glucose phosphate, n=30) + 30 UDP + 30 UMP  (cytoplasm)

6. phospho-N-acetylmuramoyl-pentapeptide-transferase (gamma-glutamate), EC 2.7.8.13
   UDP-N-acetylmuramoyl-L-alanyl-gamma-D-glutamyl-L-lysyl-D-alanyl-D-alanine + Undecaprenyl phosphate => Undecaprenyl-diphospho-N-acetylmuramoyl-L-alanyl-gamma-D-glutamyl-L-lysyl-D-alanyl-D-alanine + UMP  (cytoplasm)
   Genes: AYP72_RS05845

7. UDP-N-acetylglucosamine-N-acetylmuramyl-(pentapeptide)pyrophosphoryl-undecaprenol N-acetylglucosamine transferase, EC 2.4.1.227
   Undecaprenyl-diphospho-N-acetylmuramoyl-L-alanyl-gamma-D-glutamyl-L-lysyl-D-alanyl-D-alanine + UDP-N-acetyl-alpha-D-glucosamine(2-) => H+ + Undecaprenyl-diphospho-N-acetylmuramoyl-(N-acetylglucosamine)-L-alanyl-gamma-D-glutamyl-L-lysyl-D-alanyl-D-alanine + UDP  (cytoplasm)
   Genes: AYP72_RS05855

8. glutamine synthetase (uaaGgla), EC 6.3.1.2
   ATP + Ammonium + Undecaprenyl-diphospho-N-acetylmuramoyl-(N-acetylglucosamine)-L-alanyl-gamma-D-glutamyl-L-lysyl-D-alanyl-D-alanine => ADP + H+ + phosphate + Undecaprenyl-diphospho-N-acetylmuramoyl-(N-acetylglucosamine)-L-alanyl-D-isoglutaminyl-L-lysyl-D-alanyl-D-alanine  (cytoplasm)
   Genes: AYP72_RS02550

9. phospho-N-acetylmuramoyl-pentapeptide-transferase (meso-2,6-diaminopimelate), EC 2.7.8.13
   Undecaprenyl phosphate + UDP-N-acetylmuramoyl-L-alanyl-D-glutamyl-meso-2,6-diaminopimeloyl-D-alanyl-D-alanine => Undecaprenyl-diphospho-N-acetylmuramoyl-L-alanyl-D-glutamyl-meso-2,6-diaminopimeloyl-D-alanyl-D-alanine + UMP  (cytoplasm)
   Genes: AYP72_RS05845

10. UDP-N-acetylglucosamine-N-acetylmuramyl-(pentapeptide)pyrophosphoryl-undecaprenol N-acetylglucosamine transferase, EC 2.4.1.227
   UDP-N-acetyl-alpha-D-glucosamine(2-) + Undecaprenyl-diphospho-N-acetylmuramoyl-L-alanyl-D-glutamyl-meso-2,6-diaminopimeloyl-D-alanyl-D-alanine => H+ + Undecaprenyl-diphospho-N-acetylmuramoyl-(N-acetylglucosamine)-L-ala-D-glu-meso-2,6-diaminopimeloyl-D-ala-D-ala + UDP  (cytoplasm)
   Genes: AYP72_RS05855

11. glutamine synthetase (uaagmda), EC 6.3.1.2
   ATP + Ammonium + Undecaprenyl-diphospho-N-acetylmuramoyl-(N-acetylglucosamine)-L-ala-D-glu-meso-2,6-diaminopimeloyl-D-ala-D-ala => ADP + H+ + phosphate + Undecaprenyl-diphospho-N-acetylmuramoyl-(N-acetylglucosamine)-L-alanyl-D-glutaminyl-meso-2,6-diaminopimeloyl-D-alanyl-D-alanine  (cytoplasm)
   Genes: AYP72_RS02550

12. Peptidoglycan subunit synthesis
   Peptidoglycan polymer (n-1 subunits) + H+ + Undecaprenyl-diphospho-N-acetylmuramoyl-(N-acetylglucosamine)-L-ala-D-glu-meso-2,6-diaminopimeloyl-D-ala-D-ala => Peptidoglycan polymer (n subunits) + CO2 + Undecaprenyl diphosphate  (cytoplasm)
   Genes: AYP72_RS07965 or AYP72_RS10610 or AYP72_RS11145 or AYP72_RS07120

13. undecaprenyl-diphosphatase, EC 3.6.1.27
   H2O + Undecaprenyl diphosphate => H+ + phosphate + Undecaprenyl phosphate  (cytoplasm)
   Genes: AYP72_RS04590 or AYP72_RS00720

14. Teichoic acid glucose substituted export
   Peptidoglycan polymer (n-1 subunits) + Prenol-45n teichoic acid-glucose substituted <=> glycerol teichoic acid (n=45), linked, glucose substituted + Undecaprenyl phosphate  (cytoplasm)

15. Teichoic acid unsubstituted export
   Peptidoglycan polymer (n-1 subunits) + Prenol-45n teichoic acid <=> glycerol teichoic acid (n=45), linked, unsubstituted + Undecaprenyl phosphate  (cytoplasm)

16. Polyglycerol-phosphate alpha-glucosyltransferase
   Prenol-45n teichoic acid + 45 UDPglucose <=> 45 H+ + Prenol-45n teichoic acid-glucose substituted + 45 UDP  (cytoplasm)

17. glucosamine-1-phosphate N-acetyltransferase, EC 2.3.1.157
   Acetyl-CoA + D-Glucosamine 1-phosphate => N-Acetyl-D-glucosamine 1-phosphate + CoA + H+  (cytoplasm)
   Genes: AYP72_RS04785 and AYP72_RS04785

18. glutamine synthetase (uaaAgld), EC 6.3.1.2
   ATP + Ammonium + Undecaprenyl-diphospho-N-acetylmuramoyl-(N-acetylglucosamine)-L-alanyl-D-glutamyl-L-lysyl-D-alanyl-D-alanine => ADP + H+ + phosphate + Undecaprenyl-diphospho-N-acetylmuramoyl-(N-acetylglucosamine)-L-alanyl-D-glutaminyl-L-lysyl-D-alanyl-D-alanine  (cytoplasm)
   Genes: AYP72_RS02550

19. Hexadecanoyl(palmitoyl)-glycerol-3-phosphate O-acyltransferase
   Glycerol 3-phosphate + fa6coa,Iso-C16:0 CoA Isohexadecanoyl-CoA <=> 1-hexadecanoyl-sn-glycerol 3-phosphate + CoA  (cytoplasm)
   Genes: AYP72_RS10390 and AYP72_RS02465

20. isoheptadecanoyl-UDP-glucosyltransferase (monoglucosyl)
   1,2-Diisoheptadecanoyl-sn-glycerol + UDPglucose <=> H+ + Monoglucosyl-1,2 diisoheptadecanoylglycerol + UDP  (cytoplasm)

21. isoheptadecanoyl-UDP-glucosyltransferase (diglucosyl)
   Monoglucosyl-1,2 diisoheptadecanoylglycerol + UDPglucose <=> Diglucosyl-1,2 diisoheptadecanoylglycerol + H+ + UDP  (cytoplasm)

22. isoheptadecanoyl-lipoteichoic acid synthesis (n=24), linked, unsubstituted, EC 2.7.8.12
   24 CDPglycerol + Diglucosyl-1,2 diisoheptadecanoylglycerol <=> 24 CMP + 24 H+ + Isoheptadecanoyllipoteichoic acid (n=24), linked, unsubstituted  (cytoplasm)
   Genes: AYP72_RS08725

23. Isoheptadecanoyl-lipoteichoic acid synthesis n=24 linked glucose substituted
   Isoheptadecanoyllipoteichoic acid (n=24), linked, unsubstituted + 24 UDPglucose <=> 24 H+ + Isoheptadecanoyllipoteichoic acid (n=24), linked, glucose substituted + 24 UDP  (cytoplasm)

24. Isoheptadecanoyl-lipoteichoic acid synthesis n=24 unlinked D-alanine substituted
   24 D-alanine + 24 ATP + Isoheptadecanoyllipoteichoic acid (n=24), linked, unsubstituted => 24 AMP + 24 H2O + Isoheptadecanoyllipoteichoic acid (n=24), linked, D-alanine substituted + 24 Diphosphate  (cytoplasm)
   Genes: AYP72_RS08430

25. isoheptadecanoyl-lipoteichoic acid synthesis (n=24), linked, N-acetylglucosamine substituted, EC 2.7.8.-
   Isoheptadecanoyllipoteichoic acid (n=24), linked, unsubstituted + 24 UDP-N-acetyl-alpha-D-glucosamine(2-) <=> 24 H+ + Isoheptadecanoyllipoteichoic acid (n=24), linked, N-acetyl-D-glucosamine + 24 UDP  (cytoplasm)
   Genes: AYP72_RS03540

26. phosphoglucosamine mutase, EC 5.4.2.10
   D-Glucosamine 1-phosphate <=> D-Glucosamine 6-phosphate  (cytoplasm)
   Genes: AYP72_RS04700 or AYP72_RS09815 or AYP72_RS10075

27. Stearoyl-glycerol-3-phosphate O-acyltransferase
   Glycerol 3-phosphate + Stearoyl-CoA (n-C18:0CoA) => 1-octadecanoyl-sn-glycerol 3-phosphate + CoA  (cytoplasm)
   Genes: AYP72_RS02465 and AYP72_RS10390

28. Stearoyl-UDP-glucosyltransferase monoglucosyl
   1,2-Diacyl-sn-glycerol (dioctadecanoyl, n-C18:0) + UDPglucose => H+ + Monoglucosyl-1,2 distearoylglycerol + UDP  (cytoplasm)

29. Stearoyl-UDP-glucosyltransferase diglucosyl
   Monoglucosyl-1,2 distearoylglycerol + UDPglucose => Diglucosyl-1,2 distearoylglycerol + H+ + UDP  (cytoplasm)

30. stearoyl-lipoteichoic acid synthesis (n=24), linked, unsubstituted, EC 2.7.8.12
   24 CDPglycerol + Diglucosyl-1,2 distearoylglycerol <=> 24 CMP + 24 H+ + Stearoyllipoteichoic acid (n=24), linked, unsubstituted  (cytoplasm)
   Genes: AYP72_RS08725

31. Stearoyl-lipoteichoic acsd synthesis n=24 linked glucose substituted
   Stearoyllipoteichoic acid (n=24), linked, unsubstituted + 24 UDPglucose <=> 24 H+ + Stearoyllipoteichoic acid (n=24), linked, glucose substituted + 24 UDP  (cytoplasm)

32. Stearoyl-lipoteichoic acid synthesis n=24 unlinked D-alanine substituted
   24 D-alanine + 24 ATP + Stearoyllipoteichoic acid (n=24), linked, unsubstituted => 24 AMP + 24 H2O + 24 Diphosphate + Stearoyllipoteichoic acid (n=24), linked, D-alanine substituted  (cytoplasm)
   Genes: AYP72_RS08430

33. stearoyl-lipoteichoic acid synthesis (n=24), linked, N-acetylglucosamine substituted, EC 2.7.8.-
   Stearoyllipoteichoic acid (n=24), linked, unsubstituted + 24 UDP-N-acetyl-alpha-D-glucosamine(2-) <=> 24 H+ + Stearoyllipoteichoic acid (n=24), linked, N-acetyl-D-glucosamine + 24 UDP  (cytoplasm)
   Genes: AYP72_RS03540

34. Tetradecanoyl-CoA(myristoyl)-glycerol-3-phosphate O-acyltransferase
   Glycerol 3-phosphate + Tetradecanoyl-CoA (n-C14:0CoA) <=> 1-tetradecanoyl-sn-glycerol 3-phosphate + CoA  (cytoplasm)
   Genes: AYP72_RS02465 and AYP72_RS10390

35. DTDP-4-Dehydrorhamnose 3, 5-Epimerase, EC 5.1.3.13
   dTDP-4-dehydro-6-deoxy-alpha-D-glucose(2-) => dTDP-4-dehydro-6-deoxy-L-mannose(2-)  (cytoplasm)
   Genes: AYP72_RS08650

36. myristoyl-lipoteichoic acid synthesis (n=24), linked, unsubstituted, EC 2.7.8.12
   24 CDPglycerol + Diglucosyl-1,2 dimyristoylglycerol <=> 24 CMP + 24 H+ + Myristoyllipoteichoic acid (n=24), linked, unsubstituted  (cytoplasm)
   Genes: AYP72_RS08725

37. Myristoyl-lipoteichoic acid synthesis n=24 unlinked D-alanine substituted
   24 D-alanine + 24 ATP + Myristoyllipoteichoic acid (n=24), linked, unsubstituted => 24 AMP + 24 H2O + Myristoyllipoteichoic acid (n=24), linked, D-alanine substituted + 24 Diphosphate  (cytoplasm)
   Genes: AYP72_RS08430

38. myristoyl-lipoteichoic acid synthesis (n=24), linked, N-acetylglucosamine substituted, EC 2.7.8.-
   Myristoyllipoteichoic acid (n=24), linked, unsubstituted + 24 UDP-N-acetyl-alpha-D-glucosamine(2-) <=> 24 H+ + Myristoyllipoteichoic acid (n=24), linked, N-acetyl-D-glucosamine + 24 UDP  (cytoplasm)
   Genes: AYP72_RS03540

39. palmitoyl-lipoteichoic acid synthesis (n=24), linked, unsubstituted, EC 2.7.8.12
   24 CDPglycerol + Diglucosyl-1,2 dipalmitoylglycerol <=> 24 CMP + 24 H+ + Palmitoyllipoteichoic acid (n=24), linked, unsubstituted  (cytoplasm)
   Genes: AYP72_RS08725

40. Palmitoyl-lipoteichoic acid synthesis n=24 unlinked D-alanine substituted
   24 D-alanine + 24 ATP + Palmitoyllipoteichoic acid (n=24), linked, unsubstituted => 24 AMP + 24 H2O + Palmitoyllipoteichoic acid (n=24), linked, D-alanine substituted + 24 Diphosphate  (cytoplasm)
   Genes: AYP72_RS08430

41. palmitoyl-lipoteichoic acid synthesis (n=24), linked, N-acetylglucosamine substituted, EC 2.7.8.-
   Palmitoyllipoteichoic acid (n=24), linked, unsubstituted + 24 UDP-N-acetyl-alpha-D-glucosamine(2-) <=> 24 H+ + Palmitoyllipoteichoic acid (n=24), linked, N-acetyl-D-glucosamine + 24 UDP  (cytoplasm)
   Genes: AYP72_RS03540

42. anteisopentadecanoyl-lipoteichoic acid synthesis (n=24), linked, unsubstituted, EC 2.7.8.12
   24 CDPglycerol + Diglucosyl-1,2 dianteisopentadecanoylglycerol <=> Anteisopentadecanoyllipoteichoic acid (n=24), linked, unsubstituted + 24 CMP + 24 H+  (cytoplasm)
   Genes: AYP72_RS08725

43. Anteisopentadecanoyl-lipoteichoic acid synthesis n=24 unlinked D-alanine substituted
   Anteisopentadecanoyllipoteichoic acid (n=24), linked, unsubstituted + 24 D-alanine + 24 ATP => Anteisopentadecanoyllipoteichoic acid (n=24), linked, D-alanine substituted + 24 AMP + 24 H2O + 24 Diphosphate  (cytoplasm)
   Genes: AYP72_RS08430

44. anteisopentadecanoyl-lipoteichoic acid synthesis (n=24), linked, N-acetylglucosamine substituted, EC 2.7.8.-
   Anteisopentadecanoyllipoteichoic acid (n=24), linked, unsubstituted + 24 UDP-N-acetyl-alpha-D-glucosamine(2-) <=> Anteisopentadecanoyllipoteichoic acid (n=24), linked, N-acetyl-D-glucosamine + 24 H+ + 24 UDP  (cytoplasm)
   Genes: AYP72_RS03540

45. anteisoheptadecanoyl-lipoteichoic acid synthesis (n=24), linked, unsubstituted, EC 2.7.8.12
   24 CDPglycerol + Diglucosyl-1,2 dianteisoheptadecanoylglycerol <=> Anteisoheptadecanoyllipoteichoic acid (n=24), linked, unsubstituted + 24 CMP + 24 H+  (cytoplasm)
   Genes: AYP72_RS08725

46. Anteisoheptadecanoyl-lipoteichoic acid synthesis n=24 linked glucose substituted
   Anteisoheptadecanoyllipoteichoic acid (n=24), linked, unsubstituted + 24 UDPglucose <=> Anteisoheptadecanoyllipoteichoic acid (n=24), linked, glucose substituted + 24 H+ + 24 UDP  (cytoplasm)

47. Anteisoheptadecanoyl-lipoteichoic acid synthesis n=24 unlinked D-alanine substituted
   Anteisoheptadecanoyllipoteichoic acid (n=24), linked, unsubstituted + 24 D-alanine + 24 ATP => Anteisoheptadecanoyllipoteichoic acid (n=24), linked, D-alanine substituted + 24 AMP + 24 H2O + 24 Diphosphate  (cytoplasm)
   Genes: AYP72_RS08430

48. anteisoheptadecanoyl-lipoteichoic acid synthesis (n=24), linked, N-acetylglucosamine substituted, EC 2.7.8.-
   Anteisoheptadecanoyllipoteichoic acid (n=24), linked, unsubstituted + 24 UDP-N-acetyl-alpha-D-glucosamine(2-) <=> Anteisoheptadecanoyllipoteichoic acid (n=24), linked, N-acetyl-D-glucosamine + 24 H+ + 24 UDP  (cytoplasm)
   Genes: AYP72_RS03540

49. isotetradecanoyl-lipoteichoic acid synthesis (n=24), linked, unsubstituted, EC 2.7.8.12
   24 CDPglycerol + Diglucosyl-1,2 diisotetradecanoylglycerol <=> 24 CMP + 24 H+ + Isotetradecanoyllipoteichoic acid (n=24), linked, unsubstituted  (cytoplasm)
   Genes: AYP72_RS08725

50. Isotetradecanoyl-lipoteichoic acid synthesis n=24 unlinked D-alanine substituted
   24 D-alanine + 24 ATP + Isotetradecanoyllipoteichoic acid (n=24), linked, unsubstituted => 24 AMP + 24 H2O + Isotetradecanoyllipoteichoic acid (n=24), linked, D-alanine substituted + 24 Diphosphate  (cytoplasm)
   Genes: AYP72_RS08430

51. isotetradecanoyl-lipoteichoic acid synthesis (n=24), linked, N-acetylglucosamine substituted, EC 2.7.8.-
   Isotetradecanoyllipoteichoic acid (n=24), linked, unsubstituted + 24 UDP-N-acetyl-alpha-D-glucosamine(2-) <=> 24 H+ + Isotetradecanoyllipoteichoic acid (n=24), linked, N-acetyl-D-glucosamine + 24 UDP  (cytoplasm)
   Genes: AYP72_RS03540

52. isopentadecanoyl-lipoteichoic acid synthesis (n=24), linked, unsubstituted, EC 2.7.8.12
   24 CDPglycerol + Diglucosyl-1,2 diisopentadecanoylglycerol <=> 24 CMP + 24 H+ + Isopentadecanoyllipoteichoic acid (n=24), linked, unsubstituted  (cytoplasm)
   Genes: AYP72_RS08725

53. Isopentadecanoyl-lipoteichoic acid synthesis n=24 unlinked D-alanine substituted
   24 D-alanine + 24 ATP + Isopentadecanoyllipoteichoic acid (n=24), linked, unsubstituted => 24 AMP + 24 H2O + Isopentadecanoyllipoteichoic acid (n=24), linked, D-alanine substituted + 24 Diphosphate  (cytoplasm)
   Genes: AYP72_RS08430

54. isopentadecanoyl-lipoteichoic acid synthesis (n=24), linked, N-acetylglucosamine substituted, EC 2.7.8.-
   Isopentadecanoyllipoteichoic acid (n=24), linked, unsubstituted + 24 UDP-N-acetyl-alpha-D-glucosamine(2-) <=> 24 H+ + Isopentadecanoyllipoteichoic acid (n=24), linked, N-acetyl-D-glucosamine + 24 UDP  (cytoplasm)
   Genes: AYP72_RS03540

55. isohexadecanoyl-lipoteichoic acid synthesis (n=24), linked, unsubstituted, EC 2.7.8.12
   24 CDPglycerol + Diglucosyl-1,2 diisohexadecanoylglycerol <=> 24 CMP + 24 H+ + Isohexadecanoyllipoteichoic acid (n=24), linked, unsubstituted  (cytoplasm)
   Genes: AYP72_RS08725

56. Isohexadecanoyl-lipoteichoic acid synthesis n=24 unlinked D-alanine substituted
   24 D-alanine + 24 ATP + Isohexadecanoyllipoteichoic acid (n=24), linked, unsubstituted => 24 AMP + 24 H2O + Isohexadecanoyllipoteichoic acid (n=24), linked, D-alanine substituted + 24 Diphosphate  (cytoplasm)
   Genes: AYP72_RS08430

57. isohexadecanoyl-lipoteichoic acid synthesis (n=24), linked, N-acetylglucosamine substituted, EC 2.7.8.-
   Isohexadecanoyllipoteichoic acid (n=24), linked, unsubstituted + 24 UDP-N-acetyl-alpha-D-glucosamine(2-) <=> 24 H+ + Isohexadecanoyllipoteichoic acid (n=24), linked, N-acetyl-D-glucosamine + 24 UDP  (cytoplasm)
   Genes: AYP72_RS03540

58. UDP-N-acetylenolpyruvoylglucosamine reductase, EC 1.1.1.158
   H+ + NADPH + UDP-N-acetyl-3-O-(1-carboxyvinyl)-D-glucosamine => NADP+ + UDP-N-acetylmuramate  (cytoplasm)
   Genes: AYP72_RS10055

59. UDP-N-acetylmuramoyl-L-alanine synthetase, EC 6.3.2.8
   L-alanine + ATP + UDP-N-acetylmuramate => ADP + H+ + phosphate + UDP-N-acetylmuramoyl-L-alanine  (cytoplasm)
   Genes: AYP72_RS09075

60. UDP-N-acetylmuramoyl-L-alanyl-D-glutamate synthetase, EC 6.3.2.9
   ATP + D-Glutamate + UDP-N-acetylmuramoyl-L-alanine => ADP + H+ + phosphate + UDP-N-acetylmuramoyl-L-alanyl-D-glutamate  (cytoplasm)
   Genes: AYP72_RS05850

61. UDP-N-acetylmuramoyl-L-alanyl-D-glutamyl-meso-2,6-diaminopimelate synthetase, EC 6.3.2.13
   meso-2,6-Diaminoheptanedioate + ATP + UDP-N-acetylmuramoyl-L-alanyl-D-glutamate => ADP + H+ + phosphate + UDP-N-acetylmuramoyl-L-alanyl-D-gamma-glutamyl-meso-2,6-diaminopimelate  (cytoplasm)
   Genes: AYP72_RS05840

62. UDP-N-acetylmuramoyl-L-alanyl-D-glutamyl-meso-2,6-diaminopimeloyl-D-alanyl-D-alanine synthetase, EC 6.3.2.15
   D-Alanyl-D-alanine + ATP + UDP-N-acetylmuramoyl-L-alanyl-D-gamma-glutamyl-meso-2,6-diaminopimelate => ADP + H+ + phosphate + UDP-N-acetylmuramoyl-L-alanyl-D-glutamyl-meso-2,6-diaminopimeloyl-D-alanyl-D-alanine  (cytoplasm)

63. Undecaprenyl diphosphate synthase, EC 2.5.1.31
   Farnesyl diphosphate + 8 Isopentenyl diphosphate => 8 Diphosphate + Undecaprenyl diphosphate  (cytoplasm)
   Genes: AYP72_RS06735